L-leucine biosynthesis in Sphingomonas oleivorans

Class: Amino-acid biosynthesis. Proteins placed by automatic annotation (unreviewed entries).

Sub-pathway: L-leucine from 3-methyl-2-oxobutanoate
Step 1 of 4: 2-isopropylmalate synthase (EC 2.3.3.13). Genes: leuA (CLG96_13240, A0A2T5FWF3)
  3-methyl-2-oxobutanoate + acetyl-CoA + H2O = (2S)-2-isopropylmalate + CoA + H(+) [RHEA:21524]
Step 2 of 4: 3-isopropylmalate dehydratase (EC 4.2.1.33). Genes: leuC (CLG96_01775, A0A2T5G172), leuD (CLG96_01770, A0A2T5G173)
  (2R,3S)-3-isopropylmalate = (2S)-2-isopropylmalate [RHEA:32287]
Step 3 of 4: 3-isopropylmalate dehydrogenase (EC 1.1.1.85). Genes: leuB (CLG96_15005, A0A2T5FUV6)
  (2R,3S)-3-isopropylmalate + NAD(+) = 4-methyl-2-oxopentanoate + CO2 + NADH [RHEA:32271]
Step 4 of 4: branched-chain-amino-acid transaminase (EC 2.6.1.42). Genes: ilvE (CLG96_16245, A0A2T5FUN7)
  L-valine + 2-oxoglutarate = 3-methyl-2-oxobutanoate + L-glutamate [RHEA:24813]
  L-leucine + 2-oxoglutarate = 4-methyl-2-oxopentanoate + L-glutamate [RHEA:18321]
  L-isoleucine + 2-oxoglutarate = (S)-3-methyl-2-oxopentanoate + L-glutamate [RHEA:24801]
